# Nicotinate and nicotinamide metabolism - Cyclobacterium amurskyense
KEGG pathway camu00760
Organism: Cyclobacterium amurskyense (Prokaryotes > Bacteria > Bacteroidota > Cyclobacterium)
Derived from the reference map by orthology, which does not show that the pathway is active here.
Only part of this genome's gene assignments is listed here.
Class: Metabolism > Metabolism of cofactors and vitamins

[Reactions]
* Quinolinate => Nicotinate D-ribonucleotide. Nicotinate D-ribonucleotide + Diphosphate + CO2 <=> Quinolinate + 5-Phospho-alpha-D-ribose 1-diphosphate (R03348, EC 2.4.2.19). Catalysed by nicotinate-nucleotide pyrophosphorylase (carboxylating): CA2015_1029.
* Nicotinate D-ribonucleotide => Nicotinate D-ribonucleoside. Nicotinate D-ribonucleotide + H2O <=> Nicotinate D-ribonucleoside + Orthophosphate (R03346, EC 3.1.3.5). Catalysed by 5'-nucleotidase: CA2015_1329; 5'/3'-nucleotidase: CA2015_3325.
* Nicotinate D-ribonucleoside <=> Nicotinate. Nicotinate D-ribonucleoside + Orthophosphate <=> Nicotinate + alpha-D-Ribose 1-phosphate + H+ (R02295, EC 2.4.2.1). Catalysed by purine-nucleoside phosphorylase: CA2015_2653.
* Nicotinamide D-ribonucleotide => Nicotinamide-beta-riboside. Nicotinamide D-ribonucleotide + H2O <=> Nicotinamide-beta-riboside + Orthophosphate (R02323, EC 3.1.3.5). Catalysed by 5'-nucleotidase: CA2015_1329; 5'/3'-nucleotidase: CA2015_3325.
* Nicotinamide-beta-riboside <=> Nicotinamide. Nicotinamide-beta-riboside + Orthophosphate <=> Nicotinamide + alpha-D-Ribose 1-phosphate (R02294, EC 2.4.2.1). Catalysed by purine-nucleoside phosphorylase: CA2015_2653.
